Pathway: Pentose phosphate pathway - Cytobacillus spongiae
KEGG pathway cspg00030
Organism: Cytobacillus spongiae (Prokaryotes > Bacteria > Bacilli > Cytobacillus)
Derived from the reference map by orthology, which does not show that the pathway is active here.
Class: Metabolism > Carbohydrate metabolism

The pentose phosphate pathway is a process of glucose turnover that produces NADPH as reducing equivalents and pentoses as essential parts of nucleotides. There are two different phases in the pathway. One is irreversible oxidative phase in which glucose-6P is converted to ribulose-5P by oxidative decarboxylation, and NADPH is generated. The other is reversible non-oxidative phase in which phosphorylated sugars are interconverted to generate xylulose-5P, ribulose-5P, and ribose-5P. Phosphoribosyl pyrophosphate (PRPP) formed from ribose-5P is an activated compound used in the biosynthesis of histidine and purine/pyrimidine nucleotides. This pathway map also shows the Entner-Doudoroff pathway where 6-P-gluconate is dehydrated and then cleaved into pyruvate and glyceraldehyde-3P.

## Pentose phosphate pathway, non-oxidative phase, fructose-6P => ribose-5P (module M00007, complete in this genome)
1. D-Fructose 6-phosphate + D-Glyceraldehyde 3-phosphate <=> D-Erythrose 4-phosphate + D-Xylulose 5-phosphate (R01067, EC 2.2.1.1). Catalysed by transketolase: tkt (LS684_08805), tkt (LS684_21195).
2. D-Erythrose 4-phosphate + D-Fructose 6-phosphate <=> Sedoheptulose 7-phosphate + D-Glyceraldehyde 3-phosphate. Sedoheptulose 7-phosphate + D-Glyceraldehyde 3-phosphate <=> D-Erythrose 4-phosphate + D-Fructose 6-phosphate (R08575, EC 2.2.1.2). Catalysed by transaldolase: fsa (LS684_19415).
3. Sedoheptulose 7-phosphate + D-Glyceraldehyde 3-phosphate <=> D-Ribose 5-phosphate + D-Xylulose 5-phosphate (R01641, EC 2.2.1.1). Catalysed by transketolase: tkt.
4. D-Xylulose 5-phosphate <=> D-Ribulose 5-phosphate. D-Ribulose 5-phosphate <=> D-Xylulose 5-phosphate (R01529, EC 5.1.3.1). Catalysed by ribulose-phosphate 3-epimerase: rpe (LS684_08010).
5. D-Ribulose 5-phosphate <=> D-Ribose 5-phosphate. D-Ribose 5-phosphate <=> D-Ribulose 5-phosphate (R01056, EC 5.3.1.6). Catalysed by ribose 5-phosphate isomerase B: rpiB (LS684_19340).

## Pentose phosphate pathway (Pentose phosphate cycle) (module M00004, partly present)
1. beta-D-Glucose 6-phosphate => D-Glucono-1,5-lactone 6-phosphate. beta-D-Glucose 6-phosphate + NADP+ <=> D-Glucono-1,5-lactone 6-phosphate + NADPH + H+ (R02736, EC 1.1.1.363, 1.1.1.49). Catalysed by glucose-6-phosphate 1-dehydrogenase: zwf (LS684_13905). Alternatively: beta-D-Glucose 6-phosphate + NAD+ <=> D-Glucono-1,5-lactone 6-phosphate + NADH + H+ (R10907, EC 1.1.1.363). Catalysed by glucose-6-phosphate 1-dehydrogenase: zwf.
2. D-Glucono-1,5-lactone 6-phosphate => 6-Phospho-D-gluconate. Reaction R02035. No gene is listed for this step.
3. 6-Phospho-D-gluconate => D-Ribulose 5-phosphate. 6-Phospho-D-gluconate + NADP+ <=> D-Ribulose 5-phosphate + CO2 + NADPH + H+ (R01528, EC 1.1.1.44). Catalysed by 6-phosphogluconate dehydrogenase: gnd (LS684_04635), gndA (LS684_13915). Alternatively: 6-Phospho-D-gluconate + NAD+ <=> D-Ribulose 5-phosphate + CO2 + NADH + H+ (R10221, EC 1.1.1.343). Catalysed by 6-phosphogluconate dehydrogenase: gnd, gndA.
4. D-Ribulose 5-phosphate <=> D-Xylulose 5-phosphate. Reaction R01529 (rpe), as in step 4 of module M00007.
5. From the product of step 3: D-Ribulose 5-phosphate <=> D-Ribose 5-phosphate. Reaction R01056 (rpiB), as in step 5 of module M00007.
6. D-Ribose 5-phosphate + D-Xylulose 5-phosphate <=> Sedoheptulose 7-phosphate + D-Glyceraldehyde 3-phosphate. Reaction R01641 (tkt), as in step 3 of module M00007.
7. Sedoheptulose 7-phosphate + D-Glyceraldehyde 3-phosphate <=> D-Erythrose 4-phosphate + D-Fructose 6-phosphate. Reaction R08575 (fsa), as in step 2 of module M00007.
8. D-Erythrose 4-phosphate + D-Xylulose 5-phosphate <=> D-Fructose 6-phosphate + D-Glyceraldehyde 3-phosphate. Reaction R01067 (tkt), as in step 1 of module M00007.
9. D-Fructose 6-phosphate <=> alpha-D-Glucose 6-phosphate. alpha-D-Glucose 6-phosphate <=> D-Fructose 6-phosphate (R13199, EC 5.3.1.9). Catalysed by glucose-6-phosphate isomerase: LS684_17175.
10. alpha-D-Glucose 6-phosphate <=> beta-D-Glucose 6-phosphate (R02739, EC 5.3.1.9). Catalysed by glucose-6-phosphate isomerase: LS684_17175.

## Formaldehyde assimilation, ribulose monophosphate pathway (module M00345, partly present)
1. D-Ribulose 5-phosphate + Formaldehyde <=> D-arabino-Hex-3-ulose 6-phosphate. Reaction R05338. No gene is listed for this step.
2. D-arabino-Hex-3-ulose 6-phosphate <=> D-Fructose 6-phosphate. Reaction R05339. No gene is listed for this step.
3. D-Fructose 6-phosphate => D-Fructose 1,6-bisphosphate. ATP + D-Fructose 6-phosphate <=> ADP + D-Fructose 1,6-bisphosphate (R00756, EC 2.7.1.11). Catalysed by 6-phosphofructokinase 1: pfkA (LS684_16065).
4. D-Fructose 1,6-bisphosphate <=> D-Glyceraldehyde 3-phosphate. D-Fructose 1,6-bisphosphate <=> Glycerone phosphate + D-Glyceraldehyde 3-phosphate (R01068, EC 4.1.2.13). Catalysed by fructose-bisphosphate aldolase, class II: LS684_19420.

## Further reactions
- D-Ribose 5-phosphate <=> 5-Phospho-alpha-D-ribose 1-diphosphate. ATP + D-Ribose 5-phosphate <=> AMP + 5-Phospho-alpha-D-ribose 1-diphosphate (R01049, EC 2.7.6.1). Catalysed by ribose-phosphate pyrophosphokinase: LS684_00305.
- D-Fructose 1,6-bisphosphate => D-Fructose 6-phosphate. D-Fructose 1,6-bisphosphate + H2O <=> D-Fructose 6-phosphate + Orthophosphate (R00762, EC 3.1.3.11). Catalysed by fructose-1,6-bisphosphatase II: glpX (LS684_17535), glpX (LS684_19405).
- alpha-D-Glucose 6-phosphate <=> beta-D-Fructose 6-phosphate (R02740, EC 5.3.1.9). Catalysed by glucose-6-phosphate isomerase: LS684_17175.
- alpha-D-Ribose 1-phosphate <=> D-Ribose 5-phosphate (R01057, EC 5.4.2.2, 5.4.2.7). Catalysed by phosphoglucomutase: LS684_04690; phosphopentomutase: deoB (LS684_13690).
- 2-Deoxy-D-ribose 1-phosphate <=> 2-Deoxy-D-ribose 5-phosphate (R02749, EC 5.4.2.7). Catalysed by phosphopentomutase: deoB.
- 2-Deoxy-D-ribose 5-phosphate <=> D-Glyceraldehyde 3-phosphate. 2-Deoxy-D-ribose 5-phosphate <=> D-Glyceraldehyde 3-phosphate + Acetaldehyde (R01066, EC 4.1.2.4). Catalysed by deoxyribose-phosphate aldolase: deoC (LS684_12375), deoC (LS684_14855).

## Compounds on the reference map, across all species
Pyruvate; D-Glucose; D-Fructose 6-phosphate; D-Ribose 5-phosphate; D-Glyceraldehyde 3-phosphate; 5-Phospho-alpha-D-ribose 1-diphosphate; D-Ribose; 3-Phospho-D-glycerate; D-Glucono-1,5-lactone; D-Ribulose 5-phosphate; 2-Dehydro-3-deoxy-D-gluconate; beta-D-Glucose; D-Xylulose 5-phosphate; D-Gluconic acid; D-Glycerate; D-Erythrose 4-phosphate; 6-Phospho-D-gluconate; D-Fructose 1,6-bisphosphate; D-Glyceraldehyde; alpha-D-Ribose 1-phosphate; 2-Phospho-D-glycerate; alpha-D-Glucose 6-phosphate; 2-Deoxy-D-ribose 1-phosphate; 2-Deoxy-D-ribose 5-phosphate; D-Ribose 1,5-bisphosphate; beta-D-Glucose 6-phosphate; D-Ribulose 1,5-bisphosphate; 6-Phospho-2-dehydro-D-gluconate; D-Glucono-1,5-lactone 6-phosphate; Deoxyribose; Sedoheptulose; 2-Amino-2-deoxy-D-gluconate; 2-Dehydro-3-deoxy-6-phospho-D-gluconate; Sedoheptulose 7-phosphate; D-arabino-Hex-3-ulose 6-phosphate; 2-Keto-D-gluconic acid; D-Glucosaminate-6-phosphate

## Modules complete in this genome
- PRPP biosynthesis, ribose-5P => PRPP (M00005)
- Pentose phosphate pathway, non-oxidative phase, fructose-6P => ribose-5P (M00007)

## Related pathways
- Glycolysis / Gluconeogenesis; Pentose and glucuronate interconversions; Galactose metabolism; Purine metabolism; Pyrimidine metabolism; Histidine metabolism; Glyoxylate and dicarboxylate metabolism; Vitamin B6 metabolism
